L-isoleucine biosynthesis in Blastomyces percursus

Class: Amino-acid biosynthesis. Proteins placed by automatic annotation (unreviewed entries).

Sub-pathway: 2-oxobutanoate from L-threonine
Step 1 of 1: threonine ammonia-lyase (EC 4.3.1.19). Genes: ACJ73_02962 (A0A1J9RAW5)
  L-threonine = 2-oxobutanoate + NH4(+) [RHEA:22108]

Sub-pathway: L-isoleucine from 2-oxobutanoate
Step 1 of 4: acetolactate synthase (EC 2.2.1.6). Genes: ACJ73_04748 (A0A1J9R5W6)
  2 pyruvate + H(+) = (2S)-2-acetolactate + CO2 [RHEA:25249]
Step 2 of 4: ketol-acid reductoisomerase (NADP(+)) (EC 1.1.1.86); ketol-acid reductoisomerase [NAD(P)(+)] (EC 1.1.1.383). Genes: ACJ73_07220 (A0A1J9QMM0)
  (2R)-2,3-dihydroxy-3-methylbutanoate + NADP(+) = (2S)-2-acetolactate + NADPH + H(+) [RHEA:22068]
  (2R,3R)-2,3-dihydroxy-3-methylpentanoate + NADP(+) = (S)-2-ethyl-2-hydroxy-3-oxobutanoate + NADPH + H(+) [RHEA:13493]
Step 3 of 4: dihydroxy-acid dehydratase (EC 4.2.1.9). Genes: ACJ73_01874 (A0A1J9RDS4), ACJ73_00290 (A0A1J9RIC0)
  (2R)-2,3-dihydroxy-3-methylbutanoate = 3-methyl-2-oxobutanoate + H2O [RHEA:24809]
  (2R,3R)-2,3-dihydroxy-3-methylpentanoate = (S)-3-methyl-2-oxopentanoate + H2O [RHEA:27694]

Not placed at a step:
Other members. Genes: ACJ73_01473 (A0A1J9RHN3)
